Regulon: AALP_AA4G236900 targets
Species: Arabis alpina
Database: PlantRegMap
Method: promoter motif matches that lie in conserved elements or pass the FunTFBS conservation filter

Targets with a functional binding site (FunTFBS) (233):
AALP_AAs46448U000300, AALP_AAs61025U000300, AALP_AA8G477800, AALP_AA5G221600, AALP_AAs60715U000700, AALP_AA5G121400, AALP_AA2G219600, AALP_AA7G003700, AALP_AA7G161600, AALP_AA3G052700, AALP_AA4G167100, AALP_AA5G033900, AALP_AA8G171600, AALP_AA8G087500, AALP_AA3G029800, AALP_AA8G432900, AALP_AA3G207400, AALP_AA7G111600, AALP_AA1G215100, AALP_AA6G257100, AALP_AA1G215000, AALP_AA8G145700, AALP_AA8G329800, AALP_AAs52045U000300, AALP_AA3G252700,
AALP_AA3G213100, AALP_AA4G002600, AALP_AA8G253900, AALP_AA2G237400, AALP_AA7G084500, AALP_AA6G285500, AALP_AA8G511800, AALP_AA3G087500, AALP_AA3G059800, AALP_AA5G167800, AALP_AA6G136100, AALP_AA6G111700, AALP_AA8G092500, AALP_AA4G026700, AALP_AA4G072300, AALP_AA1G029200, AALP_AA3G170500, AALP_AA2G087700, AALP_AA8G499400, AALP_AA8G090600, AALP_AA3G042600, AALP_AA2G152000, AALP_AA8G512500, AALP_AA4G001500, AALP_AA6G109500,
AALP_AA7G164300, AALP_AA7G098000, AALP_AA4G223700, AALP_AA3G128900, AALP_AA5G012400, AALP_AA3G067500, AALP_AA8G088600, AALP_AA4G056900, AALP_AA2G121200, AALP_AA3G058200, AALP_AA8G434700, AALP_AA5G290600, AALP_AA4G113400, AALP_AA5G018400, AALP_AAs55560U001500, AALP_AA1G215200, AALP_AA7G224000, AALP_AA3G372700, AALP_AA2G248800, AALP_AA8G321900, AALP_AA3G009700, AALP_AA7G146100, AALP_AA6G230800, AALP_AA1G205000, AALP_AA1G176100,
AALP_AA3G006900, AALP_AA3G286400, AALP_AA1G075900, AALP_AA8G188200, AALP_AA8G221500, AALP_AA1G256600, AALP_AA7G055800, AALP_AA1G258700, AALP_AA3G104100, AALP_AA7G178600, AALP_AA7G045500, AALP_AA5G167900, AALP_AA1G323700, AALP_AA6G208600, AALP_AA8G328000, AALP_AA5G195500, AALP_AA4G203900, AALP_AA8G488700, AALP_AA2G177100, AALP_AA4G159100, AALP_AA8G316200, AALP_AA1G031000, AALP_AA2G076500, AALP_AA2G132600, AALP_AA7G085100,
AALP_AA4G025200, AALP_AA2G201900, AALP_AA5G101800, AALP_AA6G173400, AALP_AA7G231900, AALP_AA1G200300, AALP_AA3G010900, AALP_AA7G003600, AALP_AAs48252U001200, AALP_AA2G257200, AALP_AA1G169300, AALP_AA6G303900, AALP_AA3G039000, AALP_AA3G104000, AALP_AA2G131400, AALP_AA5G237500, AALP_AA5G043000, AALP_AA7G056400, AALP_AA1G250100, AALP_AA6G233900, AALP_AA1G115700, AALP_AA8G131100, AALP_AA4G192100, AALP_AA8G245300, AALP_AA2G128500,
AALP_AA3G083900, AALP_AA3G039100, AALP_AA8G365500, AALP_AA8G013100, AALP_AA5G124100, AALP_AA8G282000, AALP_AA7G093900, AALP_AA6G161200, AALP_AA2G199000, AALP_AA7G100000, AALP_AA3G370200, AALP_AA1G066200, AALP_AA8G480800, AALP_AA5G202300, AALP_AA2G195200, AALP_AA6G304000, AALP_AA8G040300, AALP_AAs62920U000200, AALP_AA2G138300, AALP_AA8G271400, AALP_AA4G238600, AALP_AA3G145700, AALP_AA7G047500, AALP_AA2G230000, AALP_AA5G279700,
AALP_AA8G503500, AALP_AA7G027300, AALP_AA5G161200, AALP_AA3G048500, AALP_AA5G161300, AALP_AA1G330200, AALP_AA7G253500, AALP_AA8G254000, AALP_AA5G281500, AALP_AAs51720U000100, AALP_AA7G056800, AALP_AA8G140400, AALP_AA5G206200, AALP_AA2G249200, AALP_AA7G153100, AALP_AA8G081600, AALP_AA3G318600, AALP_AAs61625U000200, AALP_AA1G118200, AALP_AAs73735U000300, AALP_AA4G099600, AALP_AA8G499900, AALP_AA8G394900, AALP_AA8G171500, AALP_AA8G076200,
AALP_AA1G195800, AALP_AA5G254400, AALP_AA1G143400, AALP_AA8G269300, AALP_AA2G181800, AALP_AA2G074800, AALP_AA8G322000, AALP_AA1G005600, AALP_AA4G185700, AALP_AA8G010300, AALP_AA8G201300, AALP_AA1G306900, AALP_AA5G171700, AALP_AA1G059400, AALP_AA4G179700, AALP_AA6G020800, AALP_AA8G374000, AALP_AAs64694U000300, AALP_AA3G289600, AALP_AA8G076100, AALP_AA5G247500, AALP_AA3G135100, AALP_AA3G207500, AALP_AA1G307500, AALP_AA2G061000,
AALP_AA5G032700, AALP_AA7G213800, AALP_AA5G146300, AALP_AA6G118600, AALP_AA2G234700, TOP6A, AALP_AA4G131900, AALP_AA7G075300, AALP_AA8G013900, AALP_AA2G181900, AALP_AAs40503U000500, AALP_AA8G140500, AALP_AA1G318800, AALP_AA1G193600, AALP_AA1G143300, AALP_AA8G497000, AALP_AA4G002700, AALP_AA8G394800, AALP_AA8G339800, AALP_AA8G014500, AALP_AA1G311300, AALP_AA3G223900, AALP_AA6G208700, AALP_AA8G039600, AALP_AA8G056800,
AALP_AA6G020700, AALP_AAs49847U000200, AALP_AA4G071600, AALP_AA1G193500, AALP_AA5G040900, AALP_AA3G144800, AALP_AA5G134100, AALP_AA1G267100

Targets with a motif in a conserved element (507):
AALP_AA5G151800, AALP_AA8G028200, AALP_AA8G179700, AALP_AA2G191600, AALP_AA4G142600, AALP_AA8G403600, AALP_AA1G260000, AALP_AA8G253400, AALP_AA5G082000, AALP_AA8G225800, AALP_AA8G162900, AALP_AA6G078300, AALP_AA2G256600, AALP_AA5G000600, AALP_AA5G293500, AALP_AAs44920U000100, AALP_AA5G129300, AALP_AA6G290300, AALP_AA7G046400, AALP_AA4G038500, AALP_AA3G045700, AALP_AA8G337800, AALP_AA8G199900, AALP_AA7G101200, AALP_AA8G473700,
AALP_AA1G120900, AALP_AA3G143300, AALP_AA8G494700, AALP_AA1G187000, AALP_AA2G192100, AALP_AA2G258300, AALP_AAs63180U000500, AALP_AA3G230400, AALP_AA7G102000, AALP_AA4G054000, AALP_AA4G078300, AALP_AA3G127000, AALP_AA8G129300, AALP_AA8G394400, AALP_AA6G038400, AALP_AA5G147000, AALP_AA2G116500, AALP_AA3G100000, AALP_AA4G169000, AALP_AA2G207800, AALP_AA8G118500, AALP_AA1G015200, AALP_AA8G149500, AALP_AA8G370900, AALP_AA1G282900,
AALP_AA8G258600, AALP_AA6G016200, AALP_AA2G015700, AALP_AA1G320200, AALP_AA3G348000, AALP_AA1G130400, AALP_AA2G090700, AALP_AA1G174600, AALP_AA8G293200, AALP_AA8G465200, AALP_AA8G261300, AALP_AA1G154200, AALP_AA6G116200, AALP_AA8G116200, AALP_AA5G272600, AALP_AA1G328600, AALP_AA3G034000, AALP_AA5G291900, AALP_AA6G017500, AALP_AAs70636U001500, AALP_AA5G107300, AALP_AA8G472400, AALP_AA4G235500, AALP_AA4G080700, AALP_AA3G077700,
AALP_AA3G336300, AALP_AA1G031300, AALP_AA2G023900, AALP_AA1G005000, AALP_AA1G018900, AALP_AA7G091000, AALP_AA1G264100, AALP_AA3G182900, AALP_AA3G327900, AALP_AA4G265500, AALP_AA3G344000, AALP_AA6G038700, AALP_AA8G314300, AALP_AA6G148200, AALP_AA1G321900, AALP_AA1G338400, AALP_AA3G009500, AALP_AA8G355600, AALP_AA2G246300, AALP_AA1G177300, AALP_AA3G160300, AALP_AA2G024000, AALP_AA7G041000, AALP_AA4G055400, AALP_AA7G086700,
AALP_AAs63595U000200, AALP_AA1G264000, AALP_AA4G117900, AALP_AA3G270400, AALP_AA4G120500, AALP_AA3G157400, AALP_AA5G234500, AALP_AA7G265100, AALP_AA6G260800, AALP_AA7G260600, AALP_AA3G051400, AALP_AA3G000100, AALP_AA4G169200, AALP_AA6G235400, AALP_AA2G043100, AALP_AA1G134000, AALP_AA1G332300, AALP_AA1G320300, AALP_AA8G499200, AALP_AA3G295100, AALP_AA1G103400, AALP_AA5G165700, AALP_AA8G198400, AALP_AA1G114400, AALP_AA4G112300,
AALP_AA2G194100, AALP_AA5G033300, AALP_AAs66918U000300, AALP_AAs58717U000300, AALP_AA4G043500, AALP_AA5G226200, AALP_AA4G160200, AALP_AA8G291100, PFK, AALP_AA1G173200, AALP_AA8G425000, AALP_AA3G083200, AALP_AA8G446600, AALP_AA3G263700, AALP_AA5G291700, AALP_AA8G261400, AALP_AA6G291900, AALP_AA3G133100, AALP_AA8G367800, AALP_AA8G041900, AALP_AA5G025400, AALP_AA3G009200, AALP_AAs62519U000200, AALP_AA1G285200, AALP_AA6G026400,
AALP_AA8G197800, AALP_AA2G133200, AALP_AA1G300700, AALP_AAs57561U000200, AALP_AA4G273000, AALP_AA1G226900, AALP_AA1G229400, AALP_AA6G101800, AALP_AA5G224600, AALP_AA6G094900, AALP_AA3G196500, AALP_AA1G193400, MED4, AALP_AA8G048200, AALP_AA6G019500, AALP_AAs61696U000200, AALP_AA5G117400, AALP_AA4G259800, AALP_AA3G083300, AALP_AA4G000200, AALP_AA3G115600, AALP_AA8G513500, AALP_AA8G113800, AALP_AA8G422800, AALP_AA5G000400,
AALP_AA5G097800, AALP_AA8G288500, AALP_AA8G443900, AALP_AA6G210200, AALP_AA2G237000, AALP_AA1G106200, AALP_AA3G107000, AALP_AA8G481600, AALP_AA8G493100, AALP_AA8G074900, AALP_AA8G374700, AALP_AA3G171100, AALP_AA8G132000, AALP_AA1G233400, AALP_AA5G158500, AALP_AA1G046000, AALP_AA8G256900, AALP_AA3G301800, AALP_AA2G149600, AALP_AA3G036800, AALP_AA7G161100, AALP_AA8G188800, AALP_AA4G258900, AALP_AA7G227800, AALP_AA8G152800,
AALP_AA5G282800, AALP_AAs74346U000200, AALP_AA6G048200, AALP_AA6G203500, AALP_AA7G061300, AALP_AA1G182600, AALP_AA8G177300, AALP_AA1G008800, AALP_AA4G012300, AALP_AA2G213100, AALP_AA8G484700, AALP_AA8G086900, AALP_AA2G101000, AALP_AA6G296100, AALP_AA7G111300, AALP_AA5G253400, AALP_AA8G500800, AALP_AA8G346900, AALP_AA1G286200, AALP_AA1G168900, AALP_AA7G168300, AALP_AA5G185300, AALP_AA3G105800, AALP_AA3G244800, AALP_AA6G329300,
AALP_AA1G055200, AALP_AA6G020500, AALP_AA8G307400, AALP_AA8G109100, AALP_AA7G229100, AALP_AA1G168100, AALP_AA8G058800, AALP_AA2G259500, AALP_AA5G188400, AALP_AA4G215700, AALP_AA2G178400, AALP_AA1G295600, AALP_AA4G219800, AALP_AA3G210100, AALP_AA2G093100, AALP_AA3G140000, AALP_AAs42393U000600, AALP_AA6G307100, AALP_AA2G148900, AALP_AA7G263500, AALP_AA5G292800, AALP_AA8G364700, AALP_AA8G198700, AALP_AA3G279500, AALP_AA6G292800,
AALP_AA3G004600, AALP_AA8G131900, AALP_AA5G146900, AALP_AA8G389600, AALP_AA2G258200, AALP_AA3G036900, AALP_AAs74153U000100, AALP_AA5G062500, AALP_AA3G133000, AALP_AA1G281600, AALP_AAs65934U000800, AALP_AA5G172200, AALP_AA3G134800, AALP_AA2G236700, AALP_AA8G102400, AALP_AA7G148900, AALP_AA6G203100, AALP_AA1G177200, AALP_AA1G083900, AALP_AA7G130000, AALP_AA6G224000, AALP_AA7G086500, AALP_AA2G145400, AALP_AA8G135700, AALP_AA5G197600,
AALP_AA4G117100, AALP_AA3G007800, AALP_AA1G130500, AALP_AA1G257900, AALP_AA2G031400, AALP_AA3G211500, AALP_AA4G135400, AALP_AA7G156700, AALP_AA5G000700, AALP_AA8G412000, AALP_AA4G198400, AALP_AA6G116300, AALP_AA5G161000, AALP_AA3G262900, AALP_AA1G158800, AALP_AA4G233100, AALP_AA6G196000, AALP_AA3G291500, AALP_AA5G000200, AALP_AA5G165600, AALP_AAs74635U001200, AALP_AA3G037300, AALP_AA7G202400, AALP_AA7G207500, AALP_AA3G009400,
AALP_AA5G121500, AALP_AA1G342000, AALP_AA3G184700, AALP_AA4G192700, AALP_AA1G038500, AALP_AA4G157600, AALP_AA6G326200, AALP_AA8G089700, AALP_AA6G119100, AALP_AA5G067700, AALP_AA3G255900, AALP_AAs74153U000300, AALP_AA4G261600, AALP_AA3G244900, AALP_AA8G052400, AALP_AA8G339500, AALP_AA4G242800, AALP_AA5G007200, AALP_AA6G310000, AALP_AA5G026500, AALP_AA2G020400, AALP_AA8G039900, AALP_AA3G357800, AALP_AA2G081300, AALP_AA6G003500,
AALP_AA1G280700, AALP_AA6G209900, AALP_AA4G041000, AALP_AA1G015000, GATA, AALP_AAs42083U000100, AALP_AA7G229400, AALP_AA8G095700, AALP_AA8G412600, AALP_AA1G136000, AALP_AA8G511300, AALP_AAs65482U000100, AALP_AA3G332200, AALP_AA6G156000, AALP_AA8G024000, AALP_AA6G148300, AALP_AAs45999U001000, AALP_AA7G015900, AALP_AA8G212300, AALP_AA2G260000, AALP_AA8G048500, AALP_AA7G042000, AALP_AA7G107700, AALP_AA4G242900, AALP_AA4G182500,
AALP_AA8G180800, AALP_AA1G017200, AALP_AA5G023300, AALP_AA8G064600, AALP_AA6G317800, AALP_AA6G067100, AALP_AA1G154400, AALP_AAs46970U000100, AALP_AA8G507100, AALP_AA3G128300, AALP_AA7G258400, AALP_AA3G334900, AALP_AA1G125800, AALP_AA1G225500, AALP_AA1G342100, AALP_AA2G073500, AALP_AA1G045900, AALP_AA6G101400, AALP_AA1G329900, AALP_AA8G283600, AALP_AA3G211400, AALP_AA3G200300, AALP_AA5G215600, AALP_AA2G117200, AALP_AA6G136800,
AALP_AA2G115700, AALP_AA4G003100, AALP_AA8G502100, AALP_AA1G152700, AALP_AA6G295500, AALP_AA8G099400, AALP_AA1G196800, AALP_AA1G032500, AALP_AA8G081300, AALP_AA8G486000, AALP_AA6G204200, AALP_AA4G038600, AALP_AA2G194200, AALP_AA3G005900, AALP_AA8G499100, AALP_AA2G115400, AALP_AA8G512000, AALP_AAs70111U000100, AALP_AA2G088400, AALP_AA8G359500, AALP_AA3G253700, AALP_AA7G096400, AALP_AA1G202700, AALP_AAs73517U000100, AALP_AA5G158100,
AALP_AA8G199800, AALP_AA8G237000, AALP_AA8G445200, AALP_AA3G250500, AALP_AA5G113000, AALP_AA2G236900, AALP_AA8G340900, AALP_AA3G103100, AALP_AA8G093700, AALP_AA1G084600, AALP_AA5G024100, AALP_AA4G244500, AALP_AA3G143200, AALP_AA3G308800, AALP_AA2G158700, psbC, AALP_AA8G148200, AALP_AA2G036700, AALP_AA5G000100, AALP_AA2G156500, AALP_AA7G258900, AALP_AA6G274400, AALP_AA2G076200, AALP_AA7G163000, AALP_AA7G232900,
AALP_AA3G337400, AALP_AA6G192300, AALP_AA8G493300, AALP_AA8G365300, AALP_AA8G320800, AALP_AA1G269200, AALP_AA1G149600, AALP_AA8G076300, AALP_AA6G025500, AALP_AA1G332200, AALP_AA6G099800, AALP_AA8G182600, AALP_AAs74715U000200, AALP_AA4G076600, AALP_AA1G215300, AALP_AA7G104000, AALP_AA1G022900, AALP_AA4G220300, AALP_AA5G288400, AALP_AA6G126100, AALP_AA1G167900, AALP_AA8G310800, AALP_AA4G101400, AALP_AA7G022200, AALP_AA3G155600,
AALP_AA4G120400, AALP_AA6G139100, AALP_AA8G127700, AALP_AA5G153400, AALP_AA8G018100, AALP_AA3G127900, AALP_AA6G324400, AALP_AA4G073700, AALP_AA3G134100, AALP_AAs55026U000200, AALP_AA2G209900, AALP_AA6G101300, AALP_AA7G228200, AALP_AA5G101600, AALP_AA4G137400, AALP_AA1G034200, AALP_AA2G249300, AALP_AA3G143600, AALP_AA5G081700, AALP_AA8G354800, AALP_AA8G156000, AALP_AA5G080500, AALP_AA1G090800, AALP_AA6G157600, AALP_AA2G175600,
AALP_AA5G000300, AALP_AA5G088900, AALP_AA5G242400, AALP_AA2G158800, AALP_AA8G339600, AALP_AA5G136900, AALP_AA2G240100, AALP_AA8G277600, AALP_AA3G262800, AALP_AA8G199200, AALP_AA4G251500, AALP_AA6G049100, AALP_AA2G149000, AALP_AA8G465600, AALP_AA7G218000, AALP_AA8G373300, AALP_AA5G101200, AALP_AA3G263800, AALP_AA6G337900, AALP_AA5G014300, AALP_AA4G236600, AALP_AA3G337000, AALP_AA8G031600, AALP_AA5G100200, AALP_AA6G144600,
AALP_AA3G206800, AALP_AA8G231600, AALP_AAs55560U000700, AALP_AA3G130600, AALP_AA8G000300, AALP_AA5G077500, AALP_AA7G103000
